5-phospho-alpha-D-ribose 1-diphosphate biosynthesis in Legionella worsleiensis

Class: Metabolic intermediate biosynthesis. Proteins placed by automatic annotation (unreviewed entries).

Sub-pathway: 5-phospho-alpha-D-ribose 1-diphosphate from D-ribose 5-phosphate (route I)
Step 1 of 1: ribose-phosphate diphosphokinase (EC 2.7.6.1). Genes: prs (Lwor_1563, A0A0W1AFD6)
  D-ribose 5-phosphate + ATP = 5-phospho-alpha-D-ribose 1-diphosphate + AMP + H(+) [RHEA:15609]

Not placed at a step:
Member: phosphopentomutase (EC 5.4.2.7). Genes: deoB (Lwor_2370, A0A0W1A350)
  2-deoxy-alpha-D-ribose 1-phosphate = 2-deoxy-D-ribose 5-phosphate [RHEA:27658]
  alpha-D-ribose 1-phosphate = D-ribose 5-phosphate [RHEA:18793]
